Organism: Oryza sativa ssp. japonica
Source: MapMan bin assignment (PLAZA 5.0)

VAMP7-group component (8):
LOC4331733, LOC4331049, LOC4342638, LOC4340278, LOC4346309, LOC4352920, LOC4342836, LOC4334472

YKT6-group component (2):
LOC4324461, LOC4325070

SEC22-group component (2):
- LOC4334384 (25.3 kDa vesicle transport protein SEC22-1)
- LOC4345231 (pentatricopeptide repeat-containing protein At5g65560)

MapMan bin: Vesicle trafficking > post-Golgi trafficking > target membrane fusion > membrane fusion complexes > R-type SNARE longin components
Identifier: 22.3.5.1.5
Parent bin: Vesicle trafficking > post-Golgi trafficking > target membrane fusion > membrane fusion complexes
Child terms with annotated genes: Vesicle trafficking > post-Golgi trafficking > target membrane fusion > membrane fusion complexes > R-type SNARE longin components > VAMP7-group component (8); Vesicle trafficking > post-Golgi trafficking > target membrane fusion > membrane fusion complexes > R-type SNARE longin components > YKT6-group component (2); Vesicle trafficking > post-Golgi trafficking > target membrane fusion > membrane fusion complexes > R-type SNARE longin components > SEC22-group component (2)
